Pathway: Acarbose and validamycin biosynthesis - Streptomyces xanthii
KEGG pathway sxn00525
Organism: Streptomyces xanthii (Prokaryotes > Bacteria > Actinomycetota > Streptomyces)
Genes are placed on KEGG's reference pathway by orthology. The organism may not use every step.
Class: Metabolism > Biosynthesis of other secondary metabolites

## Reactions
* D-Glucose 1-phosphate => dTDP-glucose. dTTP + D-Glucose 1-phosphate <=> Diphosphate + dTDP-glucose (R02328, EC 2.7.7.24). Catalysed by glucose-1-phosphate thymidylyltransferase: rfbA (IAG42_36070).
* dTDP-glucose => dTDP-4-oxo-6-deoxy-D-glucose. dTDP-glucose <=> dTDP-4-oxo-6-deoxy-D-glucose + H2O (R06513, EC 4.2.1.46). Catalysed by dTDP-glucose 4,6-dehydratase: IAG42_32645, rfbB (IAG42_36065).
